Regulon: Aqcoe1G142700 targets
Species: Aquilegia coerulea
Database: PlantRegMap
Method: promoter scan with the factor's binding motif, no further support

Genes with the motif in their promoter (812):
Aqcoe0008s0015, Aqcoe0016s0004, Aqcoe0024s0002, Aqcoe0091s0001, Aqcoe0131s0001, Aqcoe0493s0001, Aqcoe0729s0001, Aqcoe1943s0001, Aqcoe1G000900, Aqcoe1G004400, Aqcoe1G009500, Aqcoe1G011600, Aqcoe1G011700, Aqcoe1G012600, Aqcoe1G013100, Aqcoe1G015800, Aqcoe1G020900, Aqcoe1G021600, Aqcoe1G025200, Aqcoe1G025300, Aqcoe1G025800, Aqcoe1G026000, Aqcoe1G027800, Aqcoe1G027900, Aqcoe1G029200,
Aqcoe1G029300, Aqcoe1G032400, Aqcoe1G036700, Aqcoe1G040900, Aqcoe1G047400, Aqcoe1G048200, Aqcoe1G048500, Aqcoe1G057500, Aqcoe1G059800, Aqcoe1G062400, Aqcoe1G062700, Aqcoe1G067100, Aqcoe1G069600, Aqcoe1G069700, Aqcoe1G070600, Aqcoe1G074300, Aqcoe1G074700, Aqcoe1G076300, Aqcoe1G078000, Aqcoe1G080600, Aqcoe1G082300, Aqcoe1G082400, Aqcoe1G096600, Aqcoe1G097100, Aqcoe1G098100,
Aqcoe1G098700, Aqcoe1G108800, Aqcoe1G113700, Aqcoe1G114700, Aqcoe1G115100, Aqcoe1G115300, Aqcoe1G116100, Aqcoe1G116200, Aqcoe1G116800, Aqcoe1G120500, Aqcoe1G124300, Aqcoe1G127900, Aqcoe1G128000, Aqcoe1G128500, Aqcoe1G130600, Aqcoe1G132200, Aqcoe1G137100, Aqcoe1G138800, Aqcoe1G139900, Aqcoe1G141900, Aqcoe1G146000, Aqcoe1G148400, Aqcoe1G150900, Aqcoe1G165200, Aqcoe1G165900,
Aqcoe1G167800, Aqcoe1G173700, Aqcoe1G179000, Aqcoe1G181000, Aqcoe1G181100, Aqcoe1G182200, Aqcoe1G189700, Aqcoe1G191200, Aqcoe1G191400, Aqcoe1G193000, Aqcoe1G193100, Aqcoe1G193900, Aqcoe1G194000, Aqcoe1G205300, Aqcoe1G206600, Aqcoe1G215900, Aqcoe1G218000, Aqcoe1G220700, Aqcoe1G220900, Aqcoe1G227100, Aqcoe1G227400, Aqcoe1G234300, Aqcoe1G235100, Aqcoe1G245900, Aqcoe1G250100,
Aqcoe1G252300, Aqcoe1G252400, Aqcoe1G258700, Aqcoe1G265700, Aqcoe1G267800, Aqcoe1G286600, Aqcoe1G287000, Aqcoe1G291900, Aqcoe1G314000, Aqcoe1G316600, Aqcoe1G328300, Aqcoe1G329500, Aqcoe1G336900, Aqcoe1G337400, Aqcoe1G340700, Aqcoe1G342100, Aqcoe1G345900, Aqcoe1G349700, Aqcoe1G350900, Aqcoe1G358400, Aqcoe1G358500, Aqcoe1G364600, Aqcoe1G373000, Aqcoe1G373700, Aqcoe1G379900,
Aqcoe1G381200, Aqcoe1G382200, Aqcoe1G383700, Aqcoe1G386700, Aqcoe1G394800, Aqcoe1G395100, Aqcoe1G395600, Aqcoe1G399000, Aqcoe1G408600, Aqcoe1G409100, Aqcoe1G411400, Aqcoe1G415300, Aqcoe1G418400, Aqcoe1G418500, Aqcoe1G418800, Aqcoe1G419700, Aqcoe1G422400, Aqcoe1G423700, Aqcoe1G425700, Aqcoe1G428800, Aqcoe1G429600, Aqcoe1G433300, Aqcoe1G438800, Aqcoe1G441300, Aqcoe1G441400,
Aqcoe1G445400, Aqcoe1G447000, Aqcoe1G458100, Aqcoe1G462100, Aqcoe1G477100, Aqcoe1G479200, Aqcoe1G480200, Aqcoe1G481000, Aqcoe1G481100, Aqcoe1G482100, Aqcoe1G484600, Aqcoe1G485900, Aqcoe1G486000, Aqcoe1G488100, Aqcoe1G491100, Aqcoe1G503300, Aqcoe1G503600, Aqcoe2G000200, Aqcoe2G000800, Aqcoe2G001100, Aqcoe2G002700, Aqcoe2G008000, Aqcoe2G010800, Aqcoe2G012000, Aqcoe2G013100,
Aqcoe2G018200, Aqcoe2G024900, Aqcoe2G042100, Aqcoe2G049600, Aqcoe2G050100, Aqcoe2G060600, Aqcoe2G062600, Aqcoe2G064400, Aqcoe2G064600, Aqcoe2G068000, Aqcoe2G074300, Aqcoe2G077600, Aqcoe2G083800, Aqcoe2G086300, Aqcoe2G086700, Aqcoe2G098100, Aqcoe2G098200, Aqcoe2G112500, Aqcoe2G115500, Aqcoe2G119000, Aqcoe2G127600, Aqcoe2G132400, Aqcoe2G137100, Aqcoe2G144900, Aqcoe2G149500,
Aqcoe2G150800, Aqcoe2G155400, Aqcoe2G159300, Aqcoe2G159700, Aqcoe2G170300, Aqcoe2G173700, Aqcoe2G174000, Aqcoe2G179700, Aqcoe2G182000, Aqcoe2G184200, Aqcoe2G186200, Aqcoe2G190700, Aqcoe2G192700, Aqcoe2G195700, Aqcoe2G209000, Aqcoe2G223700, Aqcoe2G226100, Aqcoe2G233100, Aqcoe2G257100, Aqcoe2G257400, Aqcoe2G260200, Aqcoe2G261800, Aqcoe2G263400, Aqcoe2G265300, Aqcoe2G275800,
Aqcoe2G277500, Aqcoe2G277600, Aqcoe2G285800, Aqcoe2G295400, Aqcoe2G315700, Aqcoe2G317500, Aqcoe2G322500, Aqcoe2G324200, Aqcoe2G327700, Aqcoe2G328300, Aqcoe2G332700, Aqcoe2G333000, Aqcoe2G340700, Aqcoe2G342000, Aqcoe2G342700, Aqcoe2G344700, Aqcoe2G349800, Aqcoe2G351100, Aqcoe2G351300, Aqcoe2G355200, Aqcoe2G355400, Aqcoe2G355800, Aqcoe2G359600, Aqcoe2G364500, Aqcoe2G364600,
Aqcoe2G367300, Aqcoe2G371700, Aqcoe2G372200, Aqcoe2G381000, Aqcoe2G382000, Aqcoe2G390100, Aqcoe2G390200, Aqcoe2G395500, Aqcoe2G401700, Aqcoe2G408000, Aqcoe2G408100, Aqcoe2G413800, Aqcoe2G414800, Aqcoe2G421500, Aqcoe2G424200, Aqcoe2G425700, Aqcoe2G434200, Aqcoe2G438200, Aqcoe3G002800, Aqcoe3G004900, Aqcoe3G006000, Aqcoe3G010800, Aqcoe3G011400, Aqcoe3G014500, Aqcoe3G014700,
Aqcoe3G015600, Aqcoe3G020700, Aqcoe3G023100, Aqcoe3G024600, Aqcoe3G026300, Aqcoe3G028500, Aqcoe3G030400, Aqcoe3G034500, Aqcoe3G045300, Aqcoe3G055300, Aqcoe3G056300, Aqcoe3G059800, Aqcoe3G060800, Aqcoe3G062600, Aqcoe3G062700, Aqcoe3G064100, Aqcoe3G064400, Aqcoe3G065700, Aqcoe3G068100, Aqcoe3G071000, Aqcoe3G071200, Aqcoe3G074200, Aqcoe3G075600, Aqcoe3G076800, Aqcoe3G081300,
Aqcoe3G082400, Aqcoe3G090600, Aqcoe3G093400, Aqcoe3G094800, Aqcoe3G104400, Aqcoe3G109000, Aqcoe3G109100, Aqcoe3G117400, Aqcoe3G122700, Aqcoe3G123100, Aqcoe3G129700, Aqcoe3G130200, Aqcoe3G130500, Aqcoe3G135400, Aqcoe3G139700, Aqcoe3G142900, Aqcoe3G146000, Aqcoe3G151500, Aqcoe3G155300, Aqcoe3G156000, Aqcoe3G158400, Aqcoe3G167100, Aqcoe3G170000, Aqcoe3G195900, Aqcoe3G213300,
Aqcoe3G216200, Aqcoe3G229700, Aqcoe3G236100, Aqcoe3G243400, Aqcoe3G247600, Aqcoe3G248500, Aqcoe3G261800, Aqcoe3G262100, Aqcoe3G270700, Aqcoe3G274600, Aqcoe3G279800, Aqcoe3G284700, Aqcoe3G294600, Aqcoe3G296200, Aqcoe3G297200, Aqcoe3G297400, Aqcoe3G298100, Aqcoe3G298800, Aqcoe3G300800, Aqcoe3G304600, Aqcoe3G305300, Aqcoe3G305400, Aqcoe3G307600, Aqcoe3G307800, Aqcoe3G311800,
Aqcoe3G313600, Aqcoe3G315700, Aqcoe3G316100, Aqcoe3G316200, Aqcoe3G318400, Aqcoe3G321300, Aqcoe3G321600, Aqcoe3G322600, Aqcoe3G325000, Aqcoe3G331800, Aqcoe3G332200, Aqcoe3G337100, Aqcoe3G338900, Aqcoe3G339600, Aqcoe3G342300, Aqcoe3G342400, Aqcoe3G347800, Aqcoe3G352700, Aqcoe3G356400, Aqcoe3G360200, Aqcoe3G370900, Aqcoe3G371000, Aqcoe3G375400, Aqcoe3G377400, Aqcoe3G379000,
Aqcoe3G384400, Aqcoe3G385700, Aqcoe3G393800, Aqcoe3G397300, Aqcoe3G398800, Aqcoe3G406500, Aqcoe3G409100, Aqcoe3G413400, Aqcoe3G414300, Aqcoe3G423700, Aqcoe3G425600, Aqcoe3G427500, Aqcoe3G428300, Aqcoe3G430900, Aqcoe3G433200, Aqcoe3G433500, Aqcoe3G435700, Aqcoe3G435800, Aqcoe3G437000, Aqcoe3G441100, Aqcoe3G441900, Aqcoe4G000300, Aqcoe4G001200, Aqcoe4G008100, Aqcoe4G008200,
Aqcoe4G013500, Aqcoe4G014300, Aqcoe4G018500, Aqcoe4G019100, Aqcoe4G029000, Aqcoe4G029300, Aqcoe4G035600, Aqcoe4G035700, Aqcoe4G042100, Aqcoe4G047800, Aqcoe4G051100, Aqcoe4G051300, Aqcoe4G051400, Aqcoe4G055200, Aqcoe4G060300, Aqcoe4G061600, Aqcoe4G061700, Aqcoe4G062300, Aqcoe4G066200, Aqcoe4G066600, Aqcoe4G067100, Aqcoe4G067600, Aqcoe4G068200, Aqcoe4G069000, Aqcoe4G070100,
Aqcoe4G074200, Aqcoe4G074400, Aqcoe4G074600, Aqcoe4G075200, Aqcoe4G075600, Aqcoe4G075900, Aqcoe4G082100, Aqcoe4G082800, Aqcoe4G084100, Aqcoe4G088900, Aqcoe4G090000, Aqcoe4G090800, Aqcoe4G098600, Aqcoe4G105000, Aqcoe4G105200, Aqcoe4G107000, Aqcoe4G110000, Aqcoe4G115800, Aqcoe4G122200, Aqcoe4G126300, Aqcoe4G127200, Aqcoe4G127600, Aqcoe4G128200, Aqcoe4G128700, Aqcoe4G130300,
Aqcoe4G134600, Aqcoe4G140900, Aqcoe4G145100, Aqcoe4G146500, Aqcoe4G150300, Aqcoe4G152800, Aqcoe4G157500, Aqcoe4G165900, Aqcoe4G166500, Aqcoe4G178400, Aqcoe4G184900, Aqcoe4G198100, Aqcoe4G200000, Aqcoe4G201700, Aqcoe4G211100, Aqcoe4G221600, Aqcoe4G227400, Aqcoe4G228900, Aqcoe4G231700, Aqcoe4G235900, Aqcoe4G246700, Aqcoe4G248400, Aqcoe4G249000, Aqcoe4G254800, Aqcoe4G258300,
Aqcoe4G259500, Aqcoe4G266300, Aqcoe4G266600, Aqcoe4G267600, Aqcoe4G280800, Aqcoe4G290000, Aqcoe4G295700, Aqcoe4G297900, Aqcoe4G300600, Aqcoe4G301400, Aqcoe4G307200, Aqcoe5G003600, Aqcoe5G005700, Aqcoe5G009100, Aqcoe5G012600, Aqcoe5G022100, Aqcoe5G027700, Aqcoe5G032100, Aqcoe5G035700, Aqcoe5G037500, Aqcoe5G043300, Aqcoe5G055000, Aqcoe5G055400, Aqcoe5G056700, Aqcoe5G056800,
Aqcoe5G058400, Aqcoe5G064700, Aqcoe5G076900, Aqcoe5G079900, Aqcoe5G080800, Aqcoe5G086100, Aqcoe5G092600, Aqcoe5G094900, Aqcoe5G095900, Aqcoe5G098300, Aqcoe5G100800, Aqcoe5G102500, Aqcoe5G106000, Aqcoe5G106600, Aqcoe5G109100, Aqcoe5G111100, Aqcoe5G112300, Aqcoe5G112800, Aqcoe5G114500, Aqcoe5G114700, Aqcoe5G114800, Aqcoe5G116300, Aqcoe5G118300, Aqcoe5G118400, Aqcoe5G131500,
Aqcoe5G133100, Aqcoe5G136500, Aqcoe5G146300, Aqcoe5G150800, Aqcoe5G161900, Aqcoe5G167200, Aqcoe5G169400, Aqcoe5G169900, Aqcoe5G170300, Aqcoe5G170700, Aqcoe5G172200, Aqcoe5G178200, Aqcoe5G191700, Aqcoe5G194200, Aqcoe5G194300, Aqcoe5G195700, Aqcoe5G196400, Aqcoe5G199200, Aqcoe5G200000, Aqcoe5G201100, Aqcoe5G207900, Aqcoe5G215200, Aqcoe5G215300, Aqcoe5G215600, Aqcoe5G217200,
Aqcoe5G224600, Aqcoe5G228800, Aqcoe5G231300, Aqcoe5G235700, Aqcoe5G237900, Aqcoe5G238400, Aqcoe5G239200, Aqcoe5G242500, Aqcoe5G248500, Aqcoe5G249100, Aqcoe5G249700, Aqcoe5G259000, Aqcoe5G263500, Aqcoe5G270400, Aqcoe5G274500, Aqcoe5G274600, Aqcoe5G276600, Aqcoe5G287100, Aqcoe5G289400, Aqcoe5G289500, Aqcoe5G293100, Aqcoe5G294500, Aqcoe5G294600, Aqcoe5G294800, Aqcoe5G295700,
Aqcoe5G298500, Aqcoe5G304500, Aqcoe5G306100, Aqcoe5G306300, Aqcoe5G312000, Aqcoe5G315700, Aqcoe5G315800, Aqcoe5G318300, Aqcoe5G318900, Aqcoe5G324000, Aqcoe5G327100, Aqcoe5G336800, Aqcoe5G339300, Aqcoe5G340100, Aqcoe5G343000, Aqcoe5G344400, Aqcoe5G344900, Aqcoe5G347500, Aqcoe5G351400, Aqcoe5G358900, Aqcoe5G360700, Aqcoe5G371000, Aqcoe5G371100, Aqcoe5G381600, Aqcoe5G388900,
Aqcoe5G395300, Aqcoe5G397700, Aqcoe5G400200, Aqcoe5G410500, Aqcoe5G415400, Aqcoe5G421100, Aqcoe5G421400, Aqcoe5G423900, Aqcoe5G428700, Aqcoe5G429400, Aqcoe5G442900, Aqcoe5G456100, Aqcoe5G462600, Aqcoe5G463800, Aqcoe5G469400, Aqcoe5G471900, Aqcoe5G473300, Aqcoe6G001900, Aqcoe6G003100, Aqcoe6G010900, Aqcoe6G011000, Aqcoe6G012600, Aqcoe6G013100, Aqcoe6G018600, Aqcoe6G025000,
Aqcoe6G026400, Aqcoe6G027700, Aqcoe6G033700, Aqcoe6G038000, Aqcoe6G039200, Aqcoe6G042000, Aqcoe6G043800, Aqcoe6G048800, Aqcoe6G052300, Aqcoe6G053500, Aqcoe6G055200, Aqcoe6G056700, Aqcoe6G062800, Aqcoe6G071100, Aqcoe6G078700, Aqcoe6G080700, Aqcoe6G082200, Aqcoe6G085200, Aqcoe6G087200, Aqcoe6G087400, Aqcoe6G099800, Aqcoe6G105400, Aqcoe6G106300, Aqcoe6G107300, Aqcoe6G107600,
Aqcoe6G107800, Aqcoe6G111500, Aqcoe6G118400, Aqcoe6G118600, Aqcoe6G118900, Aqcoe6G120600, Aqcoe6G124500, Aqcoe6G124700, Aqcoe6G126500, Aqcoe6G126600, Aqcoe6G126700, Aqcoe6G141100, Aqcoe6G142100, Aqcoe6G142200, Aqcoe6G145900, Aqcoe6G149900, Aqcoe6G151400, Aqcoe6G157800, Aqcoe6G158200, Aqcoe6G160700, Aqcoe6G172500, Aqcoe6G186800, Aqcoe6G186900, Aqcoe6G189000, Aqcoe6G189200,
Aqcoe6G190700, Aqcoe6G200600, Aqcoe6G208500, Aqcoe6G211400, Aqcoe6G213500, Aqcoe6G220000, Aqcoe6G221800, Aqcoe6G226200, Aqcoe6G227300, Aqcoe6G240200, Aqcoe6G241100, Aqcoe6G241800, Aqcoe6G246600, Aqcoe6G247600, Aqcoe6G260700, Aqcoe6G274400, Aqcoe6G275300, Aqcoe6G277100, Aqcoe6G281000, Aqcoe6G281100, Aqcoe6G293500, Aqcoe6G302700, Aqcoe6G304300, Aqcoe6G312400, Aqcoe6G317900,
Aqcoe6G321400, Aqcoe6G323700, Aqcoe6G328600, Aqcoe7G005100, Aqcoe7G011300, Aqcoe7G015100, Aqcoe7G019900, Aqcoe7G022100, Aqcoe7G024400, Aqcoe7G035000, Aqcoe7G035100, Aqcoe7G037700, Aqcoe7G039300, Aqcoe7G043200, Aqcoe7G050900, Aqcoe7G059500, Aqcoe7G065600, Aqcoe7G069300, Aqcoe7G070100, Aqcoe7G071400, Aqcoe7G083900, Aqcoe7G091200, Aqcoe7G093000, Aqcoe7G095500, Aqcoe7G096000,
Aqcoe7G096200, Aqcoe7G116200, Aqcoe7G119500, Aqcoe7G122800, Aqcoe7G124800, Aqcoe7G124900, Aqcoe7G125500, Aqcoe7G130900, Aqcoe7G132900, Aqcoe7G133400, Aqcoe7G137500, Aqcoe7G138000, Aqcoe7G139900, Aqcoe7G143000, Aqcoe7G143100, Aqcoe7G143600, Aqcoe7G143700, Aqcoe7G143800, Aqcoe7G144600, Aqcoe7G150300, Aqcoe7G151700, Aqcoe7G157500, Aqcoe7G162600, Aqcoe7G168800, Aqcoe7G169100,
Aqcoe7G175800, Aqcoe7G177600, Aqcoe7G177700, Aqcoe7G180100, Aqcoe7G181800, Aqcoe7G182400, Aqcoe7G182500, Aqcoe7G183400, Aqcoe7G183700, Aqcoe7G191800, Aqcoe7G193000, Aqcoe7G199800, Aqcoe7G207900, Aqcoe7G210200, Aqcoe7G219600, Aqcoe7G220600, Aqcoe7G225000, Aqcoe7G234600, Aqcoe7G242300, Aqcoe7G246300, Aqcoe7G252400, Aqcoe7G253800, Aqcoe7G264900, Aqcoe7G265000, Aqcoe7G267300,
Aqcoe7G275400, Aqcoe7G282100, Aqcoe7G287400, Aqcoe7G294300, Aqcoe7G301700, Aqcoe7G301800, Aqcoe7G302600, Aqcoe7G317200, Aqcoe7G322000, Aqcoe7G322200, Aqcoe7G331200, Aqcoe7G332600, Aqcoe7G334500, Aqcoe7G339700, Aqcoe7G345500, Aqcoe7G366300, Aqcoe7G371400, Aqcoe7G381200, Aqcoe7G385900, Aqcoe7G387800, Aqcoe7G390400, Aqcoe7G394600, Aqcoe7G398300, Aqcoe7G398500, Aqcoe7G402100,
Aqcoe7G404400, Aqcoe7G404500, Aqcoe7G408700, Aqcoe7G415000, Aqcoe7G415100, Aqcoe7G415300, Aqcoe7G425000, Aqcoe7G426800, Aqcoe7G428200, Aqcoe7G430200, Aqcoe7G432100, Aqcoe7G440400
